164.5 (emmamglass/ProbioticsAndWomensHealth): Ubiquinone and other terpenoid-quinone biosynthesis
Organism: Treponema pectinovorum
14 reactions and 11 genes.
The model file names no subsystems; reactions are grouped by the subsystem or pathway that their identifiers have in BiGG, VMH, KEGG or MetaCyc, so a group may be only a fragment of its pathway.
Gene identifiers with a prefix, such as cohn:KCTCHS21_33550, appear to be sequence matches in KEGG and can belong to other species.

1. R05614 (rxn32357_c), EC 2.1.1.64
   2-Octaprenyl-3-methyl-5-hydroxy-6-methoxy-1,4-benzoquinone + S-Adenosyl-L-methionine <-> Ubiquinone-8 + S-Adenosyl-homocysteine + 3 H+  (cytosol)
   Genes: cohn:KCTCHS21_33550 or dori:FH5T_20365

2. S-Adenosyl-L-Methionine:3-(All-Trans-Octaprenyl)Benzene-1,2-Diol 2-O-Methyltransferase (rxn03395_c), EC 2.1.1.222
   2-Octaprenyl-6-hydroxyphenol + S-Adenosyl-L-methionine <-> 2-Octaprenyl-6-methoxyphenol + S-Adenosyl-homocysteine + H+  (cytosol)
   Genes: cohn:KCTCHS21_33550 or dori:FH5T_20365

3. S-Adenosyl-L-Methionine:3-Polyprenylcatechol 1-O-Methyltransferase; (rxn33220_c), EC 2.1.1.-, 2.1.1.222
   3-Polyprenylcatechol + S-Adenosyl-L-methionine <-> 2-Polyprenyl-6-methoxyphenol + S-Adenosyl-homocysteine + H+  (cytosol)
   Genes: cohn:KCTCHS21_33550 or dori:FH5T_20365

4. R08781 (rxn15785_c), EC 2.1.1.114, 2.1.1.64
   2-Polyprenyl-3-methyl-5-hydroxy-6-methoxy-1,4-benzoquinone + S-Adenosyl-L-methionine <-> Q + S-Adenosyl-homocysteine  (cytosol)
   Genes: cohn:KCTCHS21_33550 or dori:FH5T_20365

5. R08774 (rxn15783_c), EC 2.1.1.201
   2-Polyprenyl-6-methoxy-1,4-benzoquinone + S-Adenosyl-L-methionine <-> 2-Polyprenyl-3-methyl-6-methoxy-1,4-benzoquinone + S-Adenosyl-homocysteine + H+  (cytosol)
   Genes: apv:Apar_0761

6. S-Adenosyl-L-Methione:Demethylmenaquinone Methyltransferase (rxn06831_c), EC 2.1.1.163
   2dmmq7 + S-Adenosyl-L-methionine <-> mql7 + S-Adenosyl-homocysteine + H+  (cytosol)
   Genes: apv:Apar_0761

7. S-adenosyl-L-methione:demethylmenaquinol methyltransferase (rxn16584_c), EC 2.1.1.163
   Demethylmenaquinol + S-Adenosyl-L-methionine <-> Menaquinol + S-Adenosyl-homocysteine + H+  (cytosol)
   Genes: apv:Apar_0761

8. Nadh:Menaquinone Oxidoreductase (rxn11156_c), EC 1.6.5.2
   NADH + H+ + mql7 <-> NAD + Menaquinol  (cytosol)
   Genes: dwd:DSCW_49790

9. Tyrosine Transaminase (rxn37937_c), EC 2.6.1.1, 2.6.1.5, 2.6.1.57
   L-Tyrosine + 2-Oxoglutarate <-> p-hydroxyphenylpyruvate + L-Glutamate  (cytosol)
   Genes: tphg:FUT81_09625 or mdv:C5Q96_00430 or tsu:Tresu_1354 or aarg:Aargi30884_17360 or tbe:Trebr_0668

10. 4-Hydroxybenzoyl-CoA hydrolase (rxn00965_c), EC 3.1.2.23
   4-Hydroxybenzoyl-CoA + H2O -> 4-Hydroxybenzoate + CoA + H+  (cytosol)
   Genes: mlq:ASQ50_20260

11. rxn03397_c, EC 2.1.1.201
   2-Octaprenyl-6-methoxy-1,4-benzoquinone + S-Adenosyl-L-methionine -> 2-Octaprenyl-3-methyl-6-methoxy-1,4-benzoquinone + S-Adenosyl-homocysteine + H+  (cytosol)
   Genes: apv:Apar_0761

12. rxn04674 (rxn04674_c), EC 2.1.1.163
   Demethylphylloquinone + S-Adenosyl-L-methionine -> Vitamin K1 + S-Adenosyl-homocysteine + H+  (cytosol)
   Genes: apv:Apar_0761

13. R07502 (rxn23798_c), EC 5.5.1.24
   2,3-Dimethyl-5-phytylquinol -> gamma-Tocopherol  (cytosol)
   Genes: metb:AW729_02110

14. R07503 (rxn23799_c)
   2-Methyl-6-phytylquinol -> delta-Tocopherol  (cytosol)
   Genes: metb:AW729_02110